Organism: Pseudoalteromonas piratica. Proteins placed by automatic annotation (unreviewed entries).

Member: 3-hydroxyisobutyrate dehydrogenase (EC 1.1.1.31). Genes: OM33_10745 (A0A0A7EHP5)
  3-hydroxy-2-methylpropanoate + NAD(+) = 2-methyl-3-oxopropanoate + NADH + H(+) [RHEA:17681]

Pathway: L-valine degradation (amino-acid degradation) in Pseudoalteromonas piratica.
